pyridoxal 5'-phosphate salvage II (plants) in Minicystis rosea
Subsystem of Minicystis-rosea (paromita98/RECONSTRUCTION-OF-GENOME-SCALE-METABOLIC-MODEL), a genome-scale metabolic model of Minicystis rosea. It holds 9 reactions and 2 genes.

1. Pyridoxine:NADP+ 4-oxidoreductase (rxn01249_c0), EC 1.1.1.65
   NADP + Pyridoxol ⇌ H+ + NADPH + Pyridoxal  (cytosol)
   Genes: NZ_CP016211_1_15037956_15038798
   KEGG R01708; MetaNetX MNXR103366

2. ATP:pyridoxal 5'-phosphotransferase (rxn00124_c0), EC 2.7.1.35
   ATP + Pyridoxal → H+ + ADP + Pyridoxal phosphate  (cytosol)
   KEGG R00174; MetaNetX MNXR103361

3. pyridoxine 5'-phosphate oxidase (anaerboic (rxn09071_c0), EC 1.4.3.5
   NAD + Pyridoxine phosphate ⇌ H+ + NADH + Pyridoxal phosphate  (cytosol)
   Genes: NZ_CP016211_1_9705630_9706211

4. Pyridoxamine:oxygen oxidoreductase (deaminating) (rxn01251_c0), EC 1.4.3.5
   H2O + O2 + PM → H2O2 + NH3 + Pyridoxal  (cytosol)
   Genes: NZ_CP016211_1_9705630_9706211
   KEGG R01710; MetaNetX MNXR103367

5. Pyridoxine:oxygen oxidoreductase (deaminating) (rxn01252_c0), EC 1.4.3.5
   O2 + Pyridoxol → H2O2 + Pyridoxal  (cytosol)
   Genes: NZ_CP016211_1_9705630_9706211
   KEGG R01711; MetaNetX MNXR103363

6. ATP:pyridoxine 5'-phosphotransferase (rxn01396_c0), EC 2.7.1.35
   ATP + Pyridoxol → H+ + ADP + Pyridoxine phosphate  (cytosol)
   KEGG R01909; MetaNetX MNXR103362

7. Pyridoxine 5-phosphate:oxygen oxidoreductase (deaminating) (rxn00209_c0), EC 1.4.3.5
   O2 + Pyridoxine phosphate → H2O2 + Pyridoxal phosphate  (cytosol)
   Genes: NZ_CP016211_1_9705630_9706211
   KEGG R00278; MetaNetX MNXR102438

8. ATP:pyridoxal 5'-phosphotransferase (rxn01807_c0), EC 2.7.1.35
   ATP + PM → H+ + ADP + Pyridoxamine phosphate  (cytosol)
   KEGG R02493; MetaNetX MNXR103357

9. Pyridoxamine-5'-phosphate:oxygen oxidoreductase (deaminating) (rxn00208_c0), EC 1.4.3.5
   H2O + O2 + Pyridoxamine phosphate → H2O2 + NH3 + Pyridoxal phosphate  (cytosol)
   Genes: NZ_CP016211_1_9705630_9706211
   KEGG R00277; MetaNetX MNXR103355